Starch and sucrose metabolism in Bifidobacterium adolescentis ERR2230053
Subsystem of AGORA2 Bifidobacterium adolescentis ERR2230053, a genome-scale metabolic model of Bifidobacterium adolescentis ERR2230053, version 2.01. It holds 27 reactions and 29 genes.

1. Alpha-Amylase, Extracellular (Strch1 -> Strch2) (AMY1e)
   8 H2O + starch, structure 1 (1,6-{7[1,4-Glc], 4[1,4-Glc]}) => 8 D-glucose + starch, structure 2 (1,6-{2[1,4-Glc], [1,4-Glc]})  (extracellular space)

2. Oligo-1, 6-Glucosidase (Strch2 ->Strch3), Extracellular (O16G2e)
   H2O + starch, structure 2 (1,6-{2[1,4-Glc], [1,4-Glc]}) => D-glucose + Maltose  (extracellular space)

3. Amylopectin hydrolysis (AMYLOPECTe)
   Amylopectin, 900 repeat units + 299 H2O => 300 maltotriose  (extracellular space)

4. amylose hydrolysis by alpha-1,4-amylase (AMYLe), EC 3.2.1.1
   amylose (n=300 repeat units, alpha-1,4-glc) + 199 H2O => 100 D-glucose + 100 Maltose  (extracellular space)

5. starch hydrolysis by alpha-1,4-amylase and alpha-1,6 pullulanase (AMYe), EC 3.2.1.1
   499 H2O + Resistant starch => 100 D-glucose + 100 Maltose + 300 maltotriose  (extracellular space)

6. 1,4-beta-D-Glucan glucohydrolase (BGLA), EC 3.2.1.21
   cellobiose + H2O => 2 D-glucose  (cytosol)
   Genes: ERR2230053.contigs.RAST.CDS.3504 or ERR2230053.contigs.RAST.CDS.1596 or ERR2230053.contigs.RAST.CDS.3503 or ERR2230053.contigs.RAST.CDS.1597 or ERR2230053.contigs.RAST.CDS.3019 or ERR2230053.contigs.RAST.CDS.1330 or ERR2230053.contigs.RAST.CDS.2497

7. beta-glucosidase (methyl-alpha-D-glucoside) (MADGBG), EC 3.2.1.21
   H2O + alpha-Methyl-D-glucoside <=> D-glucose + methanol  (cytosol)
   Genes: ERR2230053.contigs.RAST.CDS.1330 or ERR2230053.contigs.RAST.CDS.2497 or ERR2230053.contigs.RAST.CDS.3019 or ERR2230053.contigs.RAST.CDS.3503 or ERR2230053.contigs.RAST.CDS.1597 or ERR2230053.contigs.RAST.CDS.3504 or ERR2230053.contigs.RAST.CDS.1596

8. beta-glucosidase (MBDGBG), EC 3.2.1.21
   H2O + beta-Methylglucoside <=> D-glucose + methanol  (cytosol)
   Genes: ERR2230053.contigs.RAST.CDS.2497 or ERR2230053.contigs.RAST.CDS.1330 or ERR2230053.contigs.RAST.CDS.1596 or ERR2230053.contigs.RAST.CDS.3504 or ERR2230053.contigs.RAST.CDS.1597 or ERR2230053.contigs.RAST.CDS.3503 or ERR2230053.contigs.RAST.CDS.3019

9. Maltodextrin glucosidase (dextrin) (DEXTRINASE), EC 3.2.1.20
   Dextrin + 5 H2O => 6 D-glucose  (cytosol)
   Genes: ERR2230053.contigs.RAST.CDS.1465 or ERR2230053.contigs.RAST.CDS.587 or ERR2230053.contigs.RAST.CDS.1631

10. beta-fructofuranosidase (FFSD), EC 3.2.1.26
   H2O + Sucrose 6-phosphate => D-Fructose + D-Glucose 6-phosphate  (cytosol)
   Genes: ERR2230053.contigs.RAST.CDS.2674

11. glycogen phosphorylase (GLCP)
   Glycogen + phosphate => D-Glucose 1-phosphate  (cytosol)
   Genes: ERR2230053.contigs.RAST.CDS.3451 or ERR2230053.contigs.RAST.CDS.61 or ERR2230053.contigs.RAST.CDS.1070

12. Isomaltose 6-alpha-D-glucanohydrolase (ISOMALT), EC 3.2.1.10
   H2O + Isomaltose, Brachiose => 2 D-glucose  (cytosol)
   Genes: ERR2230053.contigs.RAST.CDS.1465 or ERR2230053.contigs.RAST.CDS.587 or ERR2230053.contigs.RAST.CDS.1631

13. maltose-6-phosphate hydrolase (MALT6PH), EC 3.2.1.122
   H2O + Maltose 6-phosphate => D-Glucose 6-phosphate + D-glucose  (cytosol)

14. maltose trehalose isomerase (MTI), EC 5.4.99.16
   Trehalose <=> Maltose  (cytosol)
   Genes: ERR2230053.contigs.RAST.CDS.1785

15. Amylomaltase (maltotriose) (AMALT1), EC 2.4.1.25
   Maltose + maltotriose => D-glucose + Maltotetraose  (cytosol)
   Genes: ERR2230053.contigs.RAST.CDS.3141 or ERR2230053.contigs.RAST.CDS.1786 or ERR2230053.contigs.RAST.CDS.1529 or ERR2230053.contigs.RAST.CDS.1528 or ERR2230053.contigs.RAST.CDS.339

16. Amylomaltase (maltotetraose) (AMALT2), EC 2.4.1.25
   Maltose + Maltotetraose => D-glucose + maltopentaose  (cytosol)
   Genes: ERR2230053.contigs.RAST.CDS.1786 or ERR2230053.contigs.RAST.CDS.3141 or ERR2230053.contigs.RAST.CDS.1528 or ERR2230053.contigs.RAST.CDS.339 or ERR2230053.contigs.RAST.CDS.1529

17. Amylomaltase (maltopentaose) (AMALT3), EC 2.4.1.25
   Maltose + maltopentaose => D-glucose + Maltohexaose  (cytosol)
   Genes: ERR2230053.contigs.RAST.CDS.1786 or ERR2230053.contigs.RAST.CDS.3141 or ERR2230053.contigs.RAST.CDS.339 or ERR2230053.contigs.RAST.CDS.1528 or ERR2230053.contigs.RAST.CDS.1529

18. Amylomaltase (maltohexaose) (AMALT4), EC 2.4.1.25
   Maltose + Maltohexaose => D-glucose + maltoheptaose  (cytosol)
   Genes: ERR2230053.contigs.RAST.CDS.1529 or ERR2230053.contigs.RAST.CDS.1528 or ERR2230053.contigs.RAST.CDS.339 or ERR2230053.contigs.RAST.CDS.3141 or ERR2230053.contigs.RAST.CDS.1786

19. Maltodextrin glucosidase (maltoheptaose) (MLTG5), EC 3.2.1.1
   H2O + maltoheptaose => D-glucose + Maltohexaose  (cytosol)
   Genes: ERR2230053.contigs.RAST.CDS.1631 or ERR2230053.contigs.RAST.CDS.587 or ERR2230053.contigs.RAST.CDS.1465

20. Maltodextrin glucosidase (maltohexaose) (MLTG4), EC 3.2.1.1
   H2O + Maltohexaose => D-glucose + maltopentaose  (cytosol)
   Genes: ERR2230053.contigs.RAST.CDS.1631 or ERR2230053.contigs.RAST.CDS.587 or ERR2230053.contigs.RAST.CDS.1465

21. Maltodextrin glucosidase (maltopentaose) (MLTG3), EC 3.2.1.1
   H2O + maltopentaose => D-glucose + Maltotetraose  (cytosol)
   Genes: ERR2230053.contigs.RAST.CDS.1631 or ERR2230053.contigs.RAST.CDS.587 or ERR2230053.contigs.RAST.CDS.1465

22. Maltodextrin glucosidase (maltotetraose) (MLTG2), EC 3.2.1.1
   H2O + Maltotetraose => D-glucose + maltotriose  (cytosol)
   Genes: ERR2230053.contigs.RAST.CDS.1465 or ERR2230053.contigs.RAST.CDS.587 or ERR2230053.contigs.RAST.CDS.1631

23. Maltodextrin Glucosidase (Maltotriose) (MLTG1), EC 3.2.1.20
   H2O + maltotriose => D-glucose + Maltose  (cytosol)
   Genes: ERR2230053.contigs.RAST.CDS.1465 or ERR2230053.contigs.RAST.CDS.587 or ERR2230053.contigs.RAST.CDS.1631

24. Alpha-Glucosidase (MALT), EC 3.2.1.20
   H2O + Maltose => 2 D-glucose  (cytosol)
   Genes: (ERR2230053.contigs.RAST.CDS.1631 or ERR2230053.contigs.RAST.CDS.587 or ERR2230053.contigs.RAST.CDS.1465) or (ERR2230053.contigs.RAST.CDS.2999 or ERR2230053.contigs.RAST.CDS.337 or ERR2230053.contigs.RAST.CDS.1787 or ERR2230053.contigs.RAST.CDS.2429) or (ERR2230053.contigs.RAST.CDS.344 or ERR2230053.contigs.RAST.CDS.1593 or ERR2230053.contigs.RAST.CDS.368)

25. maltose O-acetyltransferase (MALTATr), EC 2.3.1.79
   Acetyl-CoA + Maltose <=> Acetyl-maltose + CoA  (cytosol)
   Genes: ERR2230053.contigs.RAST.CDS.2676 or ERR2230053.contigs.RAST.CDS.3025

26. pullulane hydrolysis by alpha-1,6 pullulanase and alpha-amylase (PULLe), EC 3.2.1.41
   399 H2O + pullulan (n=1200 repeat units, alpha-1,4 and alph-1,6 bounds) => 400 maltotriose  (extracellular space)

27. trehalose-6-phosphate hydrolase (TRE6PH), EC 3.2.1.93
   H2O + alpha,alpha-Trehalose 6-phosphate => D-Glucose 6-phosphate + D-glucose  (cytosol)